Organism: Elaeis guineensis
Source: MapMan bin assignment (PLAZA 5.0)

Genes assigned to this bin (1):
- p5.00_sc00182_p0064

MapMan bin: RNA processing > organelle machinery > pre-mRNA splicing > mitochondrial RNA splicing > group-II intron splicing > splicing factor (WTF9)
Identifier: 16.11.4.2.1.7
Parent bin: RNA processing > organelle machinery > pre-mRNA splicing > mitochondrial RNA splicing > group-II intron splicing
